Phosphatidylinositol phosphate biosynthesis in Streptomyces griseorubiginosus

Class: Phospholipid metabolism. Proteins placed by automatic annotation (unreviewed entries).

Member. Genes: AQJ54_26500 (A0A124GYB1)
  a CDP-1,2-diacyl-sn-glycerol + 1D-myo-inositol 3-phosphate = a 1,2-diacyl-sn-glycero-3-phospho-(1D-myo-inositol-3-phosphate) + CMP + H(+) [RHEA:60504]
  1,2-di-(9Z-octadecenoyl)-sn-glycero-3-cytidine-5'-diphosphate + 1D-myo-inositol 3-phosphate = 1,2-di-(9Z-octadecenoyl)-sn-glycero-3-phospho-(1D-myo-inositol-3-phosphate) + CMP + H(+) [RHEA:61216]
